A KEGG organism pathway
Organism: Corynebacterium qintianiae (Prokaryotes > Bacteria > Actinomycetota > Corynebacterium)
The steps and any description are KEGG's general ones. This genome's genes are matched to them by orthology.

Reaction sequence 1 (genes listed for only part of it)
1. Chorismate <=> Isochorismate (R01717, EC 5.4.4.2). Catalysed by isochorismate synthase: G7Y29_04665.
2. Isochorismate => 2-Succinyl-5-enolpyruvyl-6-hydroxy-3-cyclohexene-1-carboxylate. Isochorismate + 2-Oxoglutarate <=> 2-Succinyl-5-enolpyruvyl-6-hydroxy-3-cyclohexene-1-carboxylate + CO2 (R08165, EC 2.2.1.9). Catalysed by 2-succinyl-5-enolpyruvyl-6-hydroxy-3-cyclohexene-1-carboxylate synthase: G7Y29_01380.
3. 2-Succinyl-5-enolpyruvyl-6-hydroxy-3-cyclohexene-1-carboxylate => (1R,6R)-6-Hydroxy-2-succinylcyclohexa-2,4-diene-1-carboxylate. Reaction R08166. No gene is listed for this step.
4. (1R,6R)-6-Hydroxy-2-succinylcyclohexa-2,4-diene-1-carboxylate => 2-Succinylbenzoate. 2-Succinylbenzoate + H2O <=> (1R,6R)-6-Hydroxy-2-succinylcyclohexa-2,4-diene-1-carboxylate (R04031, EC 4.2.1.113). Catalysed by o-succinylbenzoate synthase: G7Y29_01365.
5. 2-Succinylbenzoate => 2-Succinylbenzoyl-CoA. ATP + 2-Succinylbenzoate + CoA <=> AMP + Diphosphate + 2-Succinylbenzoyl-CoA (R04030, EC 6.2.1.26). Catalysed by o-succinylbenzoate---CoA ligase: G7Y29_01355.
6. 2-Succinylbenzoyl-CoA <=> 1,4-Dihydroxy-2-naphthoyl-CoA. 2-Succinylbenzoyl-CoA <=> 1,4-Dihydroxy-2-naphthoyl-CoA + H2O (R07263, EC 4.1.3.36). Catalysed by naphthoate synthase: G7Y29_01360.
7. 1,4-Dihydroxy-2-naphthoyl-CoA => 1,4-Dihydroxy-2-naphthoate. Reaction R07262. No gene is listed for this step.
8. 1,4-Dihydroxy-2-naphthoate + all-trans-Polyprenyl diphosphate => Demethylmenaquinol. all-trans-Polyprenyl diphosphate + 1,4-Dihydroxy-2-naphthoate <=> Demethylmenaquinol + Diphosphate + CO2 (R10757, EC 2.5.1.74). Catalysed by 1,4-dihydroxy-2-naphthoate polyprenyltransferase: G7Y29_01340.
9. Demethylmenaquinol => Menaquinol. Demethylmenaquinol + S-Adenosyl-L-methionine <=> Menaquinol + S-Adenosyl-L-homocysteine (R09736, EC 2.1.1.163). Catalysed by demethylmenaquinone methyltransferase / 2-methoxy-6-polyprenyl-1,4-benzoquinol methylase: G7Y29_01395.

Further reactions
- 2-Methoxy-6-all-trans-polyprenyl-1,4-benzoquinol => 5-Methoxy-2-methyl-3-(all-trans-polyprenyl)benzene-1,4-diol. S-Adenosyl-L-methionine + 2-Methoxy-6-all-trans-polyprenyl-1,4-benzoquinol <=> S-Adenosyl-L-homocysteine + 5-Methoxy-2-methyl-3-(all-trans-polyprenyl)benzene-1,4-diol (R09737, EC 2.1.1.201). Catalysed by demethylmenaquinone methyltransferase / 2-methoxy-6-polyprenyl-1,4-benzoquinol methylase: G7Y29_01395.
- 2-Polyprenyl-6-methoxy-1,4-benzoquinone + S-Adenosyl-L-methionine <=> 2-Polyprenyl-3-methyl-6-methoxy-1,4-benzoquinone + S-Adenosyl-L-homocysteine (R08774). Catalysed by demethylmenaquinone methyltransferase / 2-methoxy-6-polyprenyl-1,4-benzoquinol methylase: G7Y29_01395.

Compounds on the reference map, across all species
L-Tyrosine; 4-Hydroxybenzoate; p-Coumaroyl-CoA; Chorismate; Geranyl diphosphate; Geranylgeranyl diphosphate; Ubiquinol; Ubiquinone; trans-Cinnamate; Homogentisate; 4-Coumarate; Menaquinone; Isochorismate; 3-(4-Hydroxyphenyl)pyruvate; Phylloquinone; alpha-Tocopherol; gamma-Tocopherol; 2-Succinylbenzoate; 4-Hydroxybenzoyl-CoA; 2-Succinylbenzoyl-CoA; Phylloquinol; 1,4-Dihydroxy-2-naphthoate; (R)-3-(4-Hydroxyphenyl)lactate; 4-(beta-D-Glucosyloxy)benzoate; all-trans-Nonaprenyl diphosphate; Phytyl diphosphate; 2-Polyprenylphenol; (1R,6R)-6-Hydroxy-2-succinylcyclohexa-2,4-diene-1-carboxylate; Menaquinol; all-trans-Polyprenyl diphosphate; 4-Hydroxy-3-polyprenylbenzoate; Vitamin K1 epoxide; Spirodilactone; Geranylhydroquinone; 2-Phytyl-1,4-naphthoquinone; delta-Tocopherol; beta-Tocopherol; alpha-Tocotrienol; beta-Tocotrienol; gamma-Tocotrienol; delta-Tocotrienol; 1,4-Dihydroxy-2-naphthoyl-CoA; 2-Methyl-6-phytylquinol; 2,3-Dimethyl-5-phytylquinol; 2-Succinyl-5-enolpyruvyl-6-hydroxy-3-cyclohexene-1-carboxylate; Plastoquinol-9; Futalosine; Dehypoxanthine futalosine; Cyclic dehypoxanthine futalosine; 1,4-Dihydroxy-6-naphthoate; Shikonin; 2-Polyprenyl-6-hydroxyphenol; 2-Polyprenyl-6-methoxyphenol; 3,4-Dihydroxy-5-polyprenylbenzoate; 3-Methoxy-4-hydroxy-5-polyprenylbenzoate; 2-Polyprenyl-3-methyl-6-methoxy-1,4-benzoquinone; 2-Polyprenyl-3-methyl-5-hydroxy-6-methoxy-1,4-benzoquinone; 2-Methyl-6-solanyl-1,4-benzoquinol; Geranyl-hydroxybenzoate; 3''-Hydroxy-geranylhydroquinone; Deoxyshikonin; Dihydroechinofuran; Dihydroshikonofuran; Demethylmenaquinol; 2-Methoxy-6-all-trans-polyprenyl-1,4-benzoquinol; 5-Methoxy-2-methyl-3-(all-trans-polyprenyl)benzene-1,4-diol; 2,3-Epoxymenaquinone; 6-Geranylgeranyl-2-methylbenzene-1,4-diol; 6-Geranylgeranyl-2,3-dimethylbenzene-1,4-diol; 3-[(1-Carboxyvinyl)oxy]benzoate; 6-Amino-6-deoxyfutalosine; Demethylphylloquinol; 3-Demethylubiquinol; 2-Carboxy-1,4-naphthoquinone

The pathway described above: Ubiquinone and other terpenoid-quinone biosynthesis - Corynebacterium qintianiae
KEGG pathway cqn00130
Class: Metabolism > Metabolism of cofactors and vitamins

Ubiquinone (UQ), also called coenzyme Q, and plastoquinone (PQ) are electron carriers in oxidative phosphorylation and photosynthesis, respectively. The quinoid nucleus of ubiquinone is derived from the shikimate pathway; 4-hydroxybenzoate is directly formed from chorismate in bacteria, while it can be formed from either chorismate or tyrosine in yeast. The following biosynthesis of terpenoid moiety involves reactions of prenylation, decarboxylation, and three hydroxylations alternating with three methylations. The order of these reactions are somewhat different between bacteria and yeast. Phylloquinone (vitamin K1), menaquinone (vitamin K2), and tocopherol (vitamin E) are fat-soluble vitamins. Phylloquinone is a compound present in all photosynthetic plants serving as a cofactor for photosystem I-mediated electron transport. Menaquinone is an obligatory component of the electron-transfer pathway in bacteria.

Related pathways
- Oxidative phosphorylation; Phenylalanine, tyrosine and tryptophan biosynthesis; Terpenoid backbone biosynthesis
